A KEGG organism pathway
Organism: Acipenser ruthenus (sterlet) (Eukaryotes > Animals > Fishes > other Actinopterygii)
Derived from the reference map by orthology, which does not show that the pathway is active here.

Reactions
  5'-Deoxy-5-fluorocytidine => Doxifluridine (JP19/INN). 5'-Deoxy-5-fluorocytidine + H2O <=> 5'-Deoxy-5-fluorouridine + Ammonia (R08221, EC 3.5.4.5). Catalysed by cytidine deaminase: 117425344, 117426074, 117972137; cytidine deaminase: 117406705.
  Doxifluridine (JP19/INN) => Fluorouracil (JP19/USP/INN). 5'-Deoxy-5-fluorouridine + Orthophosphate <=> 5-FU + 5-Deoxyribose-1-phosphate (R08222, EC 2.4.2.4). Catalysed by thymidine phosphorylase: tymp (117414500).
  Fluorouracil (JP19/USP/INN) => 5,6-Dihydro-5-fluorouracil. 5-FU + NADPH + H+ <=> 5,6-Dihydro-5-fluorouracil + NADP+ (R08226, EC 1.3.1.2). Catalysed by dihydropyrimidine dehydrogenase (NADP+): 117411703.
  5,6-Dihydro-5-fluorouracil => alpha-Fluoro-beta-ureidopropionic acid. 5,6-Dihydro-5-fluorouracil + H2O <=> alpha-Fluoro-beta-ureidopropionic acid (R08227, EC 3.5.2.2). Catalysed by dihydropyrimidinase: dpys (117399766).
  alpha-Fluoro-beta-ureidopropionic acid => alpha-Fluoro-beta-alanine. alpha-Fluoro-beta-ureidopropionic acid + H2O <=> alpha-Fluoro-beta-alanine + CO2 + Ammonia (R08228, EC 3.5.1.6). Catalysed by beta-ureidopropionase: 117426804, 117428154.
  Fluorouracil (JP19/USP/INN) <=> 5-Fluorouridine. 5-FU + alpha-D-Ribose 1-phosphate <=> 5-Fluorouridine + Orthophosphate (R08229, EC 2.4.2.3). Catalysed by uridine phosphorylase: 117399503, 117413938, 117427016.
  5-Fluorouridine => 5-Fluorouridine monophosphate. 5-Fluorouridine + ATP <=> 5-Fluorouridine monophosphate + ADP (R08232, EC 2.7.1.48). Catalysed by uridine kinase: 117396971, si:ch211-243j20.2 (117402835), 117409785, 117417291, 117420394, 117422455, 117431298.
  5-Fluorouridine monophosphate => 5-Fluorouridine diphosphate. ATP + 5-Fluorouridine monophosphate <=> ADP + 5-Fluorouridine diphosphate (R11891, EC 2.7.4.14). Catalysed by UMP-CMP kinase: cmpk (117416620).
  5-Fluorouridine diphosphate => 5-Fluorodeoxyuridine diphosphate. 5-Fluorodeoxyuridine diphosphate + Thioredoxin disulfide + H2O <=> 5-Fluorouridine diphosphate + Thioredoxin (R11893, EC 1.17.4.1). Catalysed by ribonucleoside-diphosphate reductase subunit M1: 117405275, 117972644; ribonucleoside-diphosphate reductase subunit M2: 117394745, 117403249, 117410626, 117414183, 117964127, 117972104.
  5-Fluorodeoxyuridine diphosphate => 5-Fluorodeoxyuridine triphosphate. ATP + 5-Fluorodeoxyuridine diphosphate <=> ADP + 5-Fluorodeoxyuridine triphosphate (R11895, EC 2.7.4.6). Catalysed by nucleoside-diphosphate kinase: 117405620, 117407003, nme6 (117410798), nme4 (117418425), 117423585, 117423587, 117424533, 117424534, nme3 (117431103), 117431785.
  5-Fluorodeoxyuridine triphosphate => 5-Fluorodeoxyuridine monophosphate. 5-Fluorodeoxyuridine triphosphate + H2O <=> 5-Fluorodeoxyuridine monophosphate + Diphosphate (R11896, EC 3.6.1.23). Catalysed by dUTP diphosphatase: 117428464, dut (117429409).
  5-Fluorodeoxyuridine monophosphate => 5-Fluorodeoxyuridine diphosphate. ATP + 5-Fluorodeoxyuridine monophosphate <=> ADP + 5-Fluorodeoxyuridine diphosphate (R11892, EC 2.7.4.14). Catalysed by UMP-CMP kinase: cmpk.
  5-Fluorouridine diphosphate => 5-Fluorouridine triphosphate. ATP + 5-Fluorouridine diphosphate <=> ADP + 5-Fluorouridine triphosphate (R11894, EC 2.7.4.6). Catalysed by nucleoside-diphosphate kinase: 117405620, 117407003, nme6, nme4, 117423585, 117423587, 117424533, 117424534, nme3, 117431785.
  Fluorouracil (JP19/USP/INN) <=> Floxuridine (USP/INN). 5-FU + 2-Deoxy-D-ribose 1-phosphate <=> 5-Fluorodeoxyuridine + Orthophosphate (R08230, EC 2.4.2.4). Catalysed by thymidine phosphorylase: tymp.
  Floxuridine (USP/INN) => 5-Fluorodeoxyuridine monophosphate. 5-Fluorodeoxyuridine + ATP <=> 5-Fluorodeoxyuridine monophosphate + ADP (R08233, EC 2.7.1.21). Catalysed by thymidine kinase: tk1 (117422875), 117424521, 117424669, 117425387.
  Fluorouracil (JP19/USP/INN) => 5-Fluorouridine monophosphate. 5-FU + 5-Phospho-alpha-D-ribose 1-diphosphate <=> 5-Fluorouridine monophosphate + Diphosphate (R08231, EC 2.4.2.10). Catalysed by uridine monophosphate synthetase: 117405240, 117426551.
  Mercaptopurine (INN) => 6-Thiourate. 6-Mercaptopurine + 2 H2O + 2 Oxygen <=> 6-Thiourate + 2 Hydrogen peroxide (R08235, EC 1.17.3.2). Catalysed by xanthine dehydrogenase/oxidase: xdh (117402411).
  Mercaptopurine (INN) => 6-Methylmercaptopurine. 6-Mercaptopurine + S-Adenosyl-L-methionine <=> 6-Methylmercaptopurine + S-Adenosyl-L-homocysteine (R08236, EC 2.1.1.67). Catalysed by thiopurine S-methyltransferase: 117394941.
  6-Methylmercaptopurine => 6-Methylthiopurine 5'-monophosphate ribonucleotide. 6-Methylmercaptopurine + 5-Phospho-alpha-D-ribose 1-diphosphate <=> 6-Methylthiopurine 5'-monophosphate ribonucleotide + Diphosphate (R08238, EC 2.4.2.8). Catalysed by hypoxanthine phosphoribosyltransferase: 117412497, 117424265, 117430476.
  Mercaptopurine (INN) => 6-Thioinosine-5'-monophosphate. 6-Mercaptopurine + 5-Phospho-alpha-D-ribose 1-diphosphate <=> 6-Thioinosine-5'-monophosphate + Diphosphate (R08237, EC 2.4.2.8). Catalysed by hypoxanthine phosphoribosyltransferase: 117412497, 117424265, 117430476.
  6-Thioinosine-5'-monophosphate => 6-Methylthiopurine 5'-monophosphate ribonucleotide. 6-Thioinosine-5'-monophosphate + S-Adenosyl-L-methionine <=> 6-Methylthiopurine 5'-monophosphate ribonucleotide + S-Adenosyl-L-homocysteine (R08239, EC 2.1.1.67). Catalysed by thiopurine S-methyltransferase: 117394941.
  6-Thioinosine-5'-monophosphate => 6-Thioxanthine 5'-monophosphate. 6-Thioinosine-5'-monophosphate + NAD+ + H2O <=> 6-Thioxanthine 5'-monophosphate + NADH + H+ (R08240, EC 1.1.1.205). Catalysed by IMP dehydrogenase: 117412321, 117415568, 117419930, 117970144.
  6-Thioxanthine 5'-monophosphate => 6-Thioguanosine monophosphate. 6-Thioxanthine 5'-monophosphate + ATP + L-Glutamine + H2O <=> 6-Thioguanosine monophosphate + AMP + Diphosphate + L-Glutamate (R08244, EC 6.3.5.2). Catalysed by GMP synthase (glutamine-hydrolysing): 117416495, 117423451.
  6-Thioguanosine monophosphate => 6-Methylthioguanosine monophosphate. 6-Thioguanosine monophosphate + S-Adenosyl-L-methionine <=> 6-Methylthioguanosine monophosphate + S-Adenosyl-L-homocysteine (R08246, EC 2.1.1.67). Catalysed by thiopurine S-methyltransferase: 117394941.
  6-Mercaptopurine ribonucleoside triphosphate => 6-Thioinosine-5'-monophosphate. 6-Mercaptopurine ribonucleoside triphosphate + H2O <=> 6-Thioinosine-5'-monophosphate + Diphosphate (R08243, EC 3.6.1.66). Catalysed by XTP/dITP diphosphohydrolase: itpa (117412529), 117970169.
  Tioguanine (INN) => 6-Thioguanosine monophosphate. Thioguanine + 5-Phospho-alpha-D-ribose 1-diphosphate <=> 6-Thioguanosine monophosphate + Diphosphate (R08245, EC 2.4.2.8). Catalysed by hypoxanthine phosphoribosyltransferase: 117412497, 117424265, 117430476.
  Isoniazid (JP19/USP/INN) => N-Acetylisoniazid. Acetyl-CoA + Isoniazid <=> CoA + N-Acetylisoniazid (R08248, EC 2.3.1.5). Catalysed by arylamine N-acetyltransferase: 117424387, 117425908, 117425909.
  Acetylhydrazine => N,N'-Diacetylhydrazine. Acetyl-CoA + Acetylhydrazine <=> CoA + N,N'-Diacetylhydrazine (R08250, EC 2.3.1.5). Catalysed by arylamine N-acetyltransferase: 117424387, 117425908, 117425909.
  Hydrazine => Acetylhydrazine. Acetyl-CoA + Hydrazine <=> CoA + Acetylhydrazine (R11902, EC 2.3.1.5). Catalysed by arylamine N-acetyltransferase: 117424387, 117425908, 117425909.
  Hepatotoxins => R-S-Glutathione. Hepatotoxins + Glutathione <=> R-S-Glutathione (R11905, EC 2.5.1.18). Catalysed by glutathione S-transferase: 117399310, 117400949, 117402609, 117411442, 117413152, 117413931, 117414788, 117414988, 117416825, 117420119, mgst2 (117421098), 117425695, 117426452, 117426514, 117427960, 117428446, 117435381, 117965953; glutathione S-transferase P: 117408499, 117421255.
  SN-38 => SN38 glucuronide. SN-38 + UDP-glucuronate <=> SN38 glucuronide + UDP (R08259, EC 2.4.1.17). Catalysed by glucuronosyltransferase: 117401674, 117401702, 117404248, 117404458, 117404702, 117404704, 117407789, 117409418, 117411718, 117418529, 117426343, 117962598, 117971263.
  SN38 glucuronide => SN-38. SN38 glucuronide + H2O <=> SN-38 + D-Glucuronate (R08260, EC 3.2.1.31). Catalysed by beta-glucuronidase: 117429164, 117430604, 117964260.

Name of this pathway: Drug metabolism - other enzymes - Acipenser ruthenus (sterlet)
KEGG pathway arut00983
Class: Metabolism > Xenobiotics biodegradation and metabolism
